Organism: Solanum lycopersicum
Source: MapMan bin assignment (MapMan store resource 539)

Genes assigned to this bin (1):
- LOC101261898 (uncharacterized LOC101261898)

MapMan bin: Protein biosynthesis > organelle machinery > mitochondrial ribosome biogenesis > large ribosomal subunit proteome > component uL4m
Identifier: 17.6.1.2.4
Parent bin: Protein biosynthesis > organelle machinery > mitochondrial ribosome biogenesis > large ribosomal subunit proteome
